FXIIa activates plasma kallikrein-kinin system

Organism: Caenorhabditis elegans
Source: Reactome R-CEL-9970672; GO: plasma kallikrein-kinin cascade (GO:0002353)

Inferred computationally, by protein orthology, from the curated human pathway; names of forms and residue numbers follow that pathway's proteins.

References, PMID: 36863563, 35086137, 8662673, 1527088, 37399947, 24108126, 19620781, 483248, 35252738, 33397811, 11830581, 31766871, 26149053, 9520414, 21297000, 1304876, 28993777, 34440682, 26707513, 20634381, 32824565, 11986212, 28049643, 291905, 16113074, 14691562, 9427705, 28069606, 9294114, 31218444, 4239105, 11204562, 29376892, 34759348, 11168375, 3081506, 27550920, 22993391, 7252410, 29483100, 11733491, 12944405, 37711466, 659637, 25324000, 14996700, 8029800, 3650269, 11079780, 35669477, 23744584, 32559765, 30394658, 33307564, 11247797, 8710908, 10596854, 26565070, 29237166, 14691569, 35916558, 9226169

Part of: Innate Immune System
Sub-pathways:
- Regulation of FXIIa and plasma kallikrein activity

Members (sub-pathways included) (9): C28G1.2, F15D3.4, F44G3.7, srp-1, srp-2, srp-3, srp-6, srp-7, srp-8